A KEGG organism pathway
Organism: Pseudodesulfovibrio cashew (Prokaryotes > Bacteria > Thermodesulfobacteriota > Pseudodesulfovibrio)
Derived from the reference map by orthology, which does not show that the pathway is active here.

Reactions
  1-Hydroxymethylnaphthalene => 1-Naphthaldehyde. 1-Hydroxymethylnaphthalene + NAD+ <=> 1-Naphthaldehyde + NADH + H+ (R06917, EC 1.1.1.1). Catalysed by alcohol dehydrogenase: GM415_09685, GM415_15920.
  (2-Naphthyl)methanol => 2-Naphthaldehyde. (2-Naphthyl)methanol + NAD+ <=> 2-Naphthaldehyde + NADH + H+ (R06927, EC 1.1.1.1). Catalysed by alcohol dehydrogenase: GM415_09685, GM415_15920.

This pathway is Naphthalene degradation - Pseudodesulfovibrio cashew.
KEGG pathway psel00626
Class: Metabolism > Xenobiotics biodegradation and metabolism
